ATAD2: predicted functional interactions
Reactome functional interaction network. Organism: Homo sapiens.

ATAD2 has a predicted functional interaction (classifier score) with ASF1A (0.91), ASF1B (0.94), BLM (0.94), BRCA1 (0.92), BRPF1 (0.90), CCNA2 (0.93), CDK2 (0.90), CHAF1A (0.90), CHAF1B (0.91), E2F3 (0.94), FOXM1 (0.94), H2BC21 (0.90), H3-3A (0.93), H3-4 (0.89), H3C1 (0.89), HMGN5 (0.91), MCM2 (0.95), MYBL1 (0.89), POLE3 (0.90), SIRT7 (0.94), SMARCA2 (0.90), TAF1L (0.90), TAF2 (0.91), TAF4 (0.90), TFAM (0.89), WDR76 (0.88).